Urate degradation in Silvimonas terrae

Class: Purine metabolism. Proteins placed by automatic annotation (unreviewed entries).

Sub-pathway: (S)-allantoin from urate
Step 3 of 3: 2-oxo-4-hydroxy-4-carboxy-5-ureidoimidazoline decarboxylase (EC 4.1.1.97). Genes: HNQ50_002049 (A0A840RCW8)
  5-hydroxy-2-oxo-4-ureido-2,5-dihydro-1H-imidazole-5-carboxylate + H(+) = (S)-allantoin + CO2 [RHEA:26301]
